# LOC103874731 targets

Organism: Brassica rapa
Source: PlantRegMap
Method: promoter motif matches that lie in conserved elements or pass the FunTFBS conservation filter

Targets with a functional binding site (FunTFBS) (135):
LOC103827836, LOC103828300, LOC103828571, LOC103828727, LOC103828792, LOC103829000, LOC103829614, LOC103830479, LOC103830936, LOC103830999, LOC103831072, LOC103831166, LOC103831254, LOC103831606, LOC103831707, LOC103831840, LOC103831910, LOC103833471, LOC103833573, LOC103833831, LOC103833876, LOC103835505, LOC103836218, LOC103836221, LOC103836222,
LOC103836386, LOC103836428, LOC103836442, LOC103836552, LOC103836939, LOC103837240, LOC103837600, LOC103837701, LOC103838005, LOC103839777, LOC103841443, LOC103841569, LOC103842146, LOC103842225, LOC103842936, LOC103843002, LOC103843654, LOC103843729, LOC103844083, LOC103844505, LOC103845360, LOC103845595, LOC103845687, LOC103845812, LOC103845815,
LOC103845993, LOC103846108, LOC103846303, LOC103846360, LOC103846364, LOC103846583, LOC103846957, LOC103847184, LOC103847372, LOC103848044, LOC103848182, LOC103849656, LOC103850147, LOC103850848, LOC103851133, LOC103851560, LOC103851572, LOC103851730, LOC103852064, LOC103852232, LOC103852790, LOC103852892, LOC103853318, LOC103853833, LOC103853900,
LOC103854194, LOC103854247, LOC103855140, LOC103855229, LOC103855625, LOC103856051, LOC103856595, LOC103856919, LOC103857052, LOC103857501, LOC103857988, LOC103858163, LOC103858525, LOC103858626, LOC103858780, LOC103859613, LOC103860730, LOC103860739, LOC103860996, LOC103861228, LOC103861655, LOC103861859, LOC103861914, LOC103862401, LOC103862522,
LOC103863030, LOC103864381, LOC103865057, LOC103865983, LOC103866099, LOC103866510, LOC103866718, LOC103867066, LOC103867089, LOC103867095, LOC103867842, LOC103867959, LOC103867962, LOC103868244, LOC103868348, LOC103868830, LOC103869677, LOC103869711, LOC103871128, LOC103871901, LOC103871953, LOC103872535, LOC103872694, LOC103872811, LOC103872938,
LOC103873076, LOC103873124, LOC103873783, LOC103873971, LOC103874369, LOC103874997, LOC103875014, LOC103875041, LOC103875458, TRNAA-AGC

Targets with a motif in a conserved element (530):
LOC103827554, LOC103827556, LOC103827621, LOC103827633, LOC103827760, LOC103827761, LOC103827765, LOC103827923, LOC103827996, LOC103828043, LOC103828062, LOC103828084, LOC103828133, LOC103828153, LOC103828354, LOC103828475, LOC103828587, LOC103828609, LOC103828742, LOC103828779, LOC103828803, LOC103828920, LOC103828949, LOC103829033, LOC103829068,
LOC103829107, LOC103829379, LOC103829382, LOC103829563, LOC103829633, LOC103829751, LOC103829939, LOC103830052, LOC103830114, LOC103830123, LOC103830257, LOC103830370, LOC103830445, LOC103830447, LOC103830554, LOC103830702, LOC103830752, LOC103830798, LOC103830799, LOC103830802, LOC103830949, LOC103830984, LOC103831147, LOC103831148, LOC103831196,
LOC103831199, LOC103831262, LOC103831298, LOC103831338, LOC103831353, LOC103831357, LOC103831383, LOC103831594, LOC103831595, LOC103831627, LOC103831844, LOC103831858, LOC103831862, LOC103832331, LOC103832472, LOC103832872, LOC103832964, LOC103833501, LOC103833548, LOC103833623, LOC103833957, LOC103834027, LOC103834203, LOC103834244, LOC103834289,
LOC103834300, LOC103834356, LOC103834467, LOC103834501, LOC103834507, LOC103834698, LOC103834906, LOC103834950, LOC103835095, LOC103835148, LOC103835205, LOC103835464, LOC103835497, LOC103835593, LOC103835825, LOC103835885, LOC103835944, LOC103835980, LOC103836032, LOC103836090, LOC103836263, LOC103836295, LOC103836305, LOC103836337, LOC103836338,
LOC103836404, LOC103836440, LOC103836524, LOC103836591, LOC103836607, LOC103836608, LOC103836633, LOC103836765, LOC103836801, LOC103836943, LOC103837223, LOC103837246, LOC103837313, LOC103837314, LOC103837565, LOC103837642, LOC103837774, LOC103837839, LOC103838027, LOC103838100, LOC103838125, LOC103838307, LOC103838374, LOC103838502, LOC103838582,
LOC103838934, LOC103839032, LOC103839230, LOC103839269, LOC103839398, LOC103839401, LOC103839434, LOC103839628, LOC103839639, LOC103839778, LOC103839854, LOC103839859, LOC103840054, LOC103840165, LOC103840373, LOC103840393, LOC103840404, LOC103840431, LOC103840495, LOC103840515, LOC103840540, LOC103840565, LOC103841117, LOC103841145, LOC103841190,
LOC103841260, LOC103841396, LOC103841501, LOC103841583, LOC103841728, LOC103841729, LOC103842217, LOC103842472, LOC103842512, LOC103842578, LOC103842680, LOC103842813, LOC103842899, LOC103842905, LOC103842951, LOC103843014, LOC103843068, LOC103843086, LOC103843087, LOC103843197, LOC103843331, LOC103843367, LOC103843599, LOC103843672, LOC103843820,
LOC103843821, LOC103843823, LOC103843873, LOC103843944, LOC103843954, LOC103844032, LOC103844082, LOC103844095, LOC103844292, LOC103844512, LOC103844613, LOC103844673, LOC103844704, LOC103844740, LOC103844819, LOC103844864, LOC103844906, LOC103844936, LOC103844938, LOC103844985, LOC103845059, LOC103845076, LOC103845087, LOC103845137, LOC103845155,
LOC103845232, LOC103845420, LOC103845423, LOC103845424, LOC103845596, LOC103845734, LOC103845799, LOC103845843, LOC103845936, LOC103845976, LOC103846117, LOC103846490, LOC103846522, LOC103846603, LOC103846697, LOC103846731, LOC103846734, LOC103846786, LOC103846799, LOC103846863, LOC103847105, LOC103847170, LOC103847326, LOC103847345, LOC103847419,
LOC103847423, LOC103847474, LOC103847524, LOC103847664, LOC103847707, LOC103848149, LOC103848559, LOC103848812, LOC103848832, LOC103849368, LOC103849384, LOC103849453, LOC103849521, LOC103849746, LOC103849750, LOC103850122, LOC103850141, LOC103850218, LOC103850247, LOC103850293, LOC103850502, LOC103850527, LOC103850566, LOC103850604, LOC103850702,
LOC103851109, LOC103851211, LOC103851213, LOC103851221, LOC103851232, LOC103851301, LOC103851354, LOC103851461, LOC103851501, LOC103851625, LOC103851821, LOC103851860, LOC103851925, LOC103851937, LOC103851943, LOC103852010, LOC103852020, LOC103852040, LOC103852260, LOC103852468, LOC103852609, LOC103852612, LOC103853258, LOC103853259, LOC103853465,
LOC103853484, LOC103853523, LOC103853567, LOC103853568, LOC103853570, LOC103853662, LOC103853813, LOC103853899, LOC103853965, LOC103854038, LOC103854178, LOC103854284, LOC103854341, LOC103854576, LOC103854941, LOC103854973, LOC103855164, LOC103855176, LOC103855223, LOC103855236, LOC103855247, LOC103855508, LOC103855561, LOC103855608, LOC103855861,
LOC103855963, LOC103856010, LOC103856045, LOC103856094, LOC103856136, LOC103856203, LOC103856222, LOC103856295, LOC103856385, LOC103856395, LOC103856561, LOC103856573, LOC103856652, LOC103856695, LOC103856985, LOC103856986, LOC103857111, LOC103857188, LOC103857313, LOC103857412, LOC103857503, LOC103857507, LOC103857573, LOC103857600, LOC103857654,
LOC103857743, LOC103857923, LOC103857986, LOC103858019, LOC103858020, LOC103858109, LOC103858126, LOC103858197, LOC103858198, LOC103858374, LOC103858480, LOC103858520, LOC103858523, LOC103858551, LOC103858645, LOC103858769, LOC103858851, LOC103858868, LOC103858871, LOC103859023, LOC103859086, LOC103859105, LOC103859116, LOC103859229, LOC103859231,
LOC103859247, LOC103859279, LOC103859334, LOC103859338, LOC103859579, LOC103859616, LOC103859643, LOC103859646, LOC103859703, LOC103859714, LOC103859762, LOC103859790, LOC103859803, LOC103859831, LOC103859920, LOC103860247, LOC103860372, LOC103860395, LOC103860396, LOC103860520, LOC103860593, LOC103860615, LOC103860664, LOC103860851, LOC103860860,
LOC103860895, LOC103860945, LOC103861003, LOC103861364, LOC103861803, LOC103861804, LOC103861847, LOC103861870, LOC103861877, LOC103861883, LOC103861966, LOC103862209, LOC103862361, LOC103862413, LOC103862473, LOC103862483, LOC103862548, LOC103862926, LOC103862959, LOC103862963, LOC103863243, LOC103863246, LOC103863541, LOC103863744, LOC103863905,
LOC103864049, LOC103864054, LOC103864317, LOC103864361, LOC103864467, LOC103864498, LOC103864545, LOC103864667, LOC103864688, LOC103864713, LOC103864767, LOC103864909, LOC103864917, LOC103865032, LOC103865036, LOC103865229, LOC103865350, LOC103865365, LOC103865509, LOC103865551, LOC103865633, LOC103865700, LOC103865737, LOC103865808, LOC103865922,
LOC103865993, LOC103866100, LOC103866425, LOC103866443, LOC103866452, LOC103866568, LOC103866582, LOC103866583, LOC103866758, LOC103866759, LOC103866832, LOC103866883, LOC103866955, LOC103866995, LOC103867126, LOC103867190, LOC103867191, LOC103867425, LOC103867441, LOC103867452, LOC103867617, LOC103867891, LOC103867969, LOC103867992, LOC103868118,
LOC103868225, LOC103868286, LOC103868355, LOC103868386, LOC103868501, LOC103868651, LOC103868662, LOC103868685, LOC103868894, LOC103868935, LOC103869313, LOC103869529, LOC103869873, LOC103870041, LOC103870084, LOC103870087, LOC103870125, LOC103870142, LOC103870194, LOC103870218, LOC103870280, LOC103870504, LOC103870639, LOC103870861, LOC103870902,
LOC103870932, LOC103871049, LOC103871219, LOC103871332, LOC103871336, LOC103871499, LOC103871649, LOC103871729, LOC103871780, LOC103871786, LOC103871902, LOC103872005, LOC103872242, LOC103872326, LOC103872352, LOC103872415, LOC103872445, LOC103872524, LOC103872532, LOC103872764, LOC103872797, LOC103872798, LOC103872932, LOC103872946, LOC103872971,
LOC103873090, LOC103873228, LOC103873296, LOC103873382, LOC103873494, LOC103873736, LOC103874004, LOC103874013, LOC103874014, LOC103874197, LOC103874493, LOC103874571, LOC103874822, LOC103874869, LOC103875055, LOC103875208, LOC103875246, LOC103875282, LOC103875368, LOC103875382, LOC103875404, LOC103875453, MIR160A, TRNAD-GUC, TRNAH-GUG,
TRNAK-UUU, TRNAL-UAG, TRNAN-GUU, TRNAV-AAC, TRNAY-GUA

Product: dof zinc finger protein DOF5.6
